Riboflavin biosynthesis in Leptotrichia shahii

Class: Cofactor biosynthesis. Proteins placed by automatic annotation (unreviewed entries).

Sub-pathway: 2-hydroxy-3-oxobutyl phosphate from D-ribulose 5-phosphate
Step 1 of 1: 3,4-dihydroxy-2-butanone-4-phosphate synthase (EC 4.1.99.12); GTP cyclohydrolase II (EC 3.5.4.25). Genes: ribBA (JCM16776_0678, A0A510JMC9)
  D-ribulose 5-phosphate = (2S)-2-hydroxy-3-oxobutyl phosphate + formate + H(+) [RHEA:18457]
  GTP + 4 H2O = 2,5-diamino-6-hydroxy-4-(5-phosphoribosylamino)-pyrimidine + formate + 2 phosphate + 3 H(+) [RHEA:23704]

Sub-pathway: 5-amino-6-(D-ribitylamino)uracil from GTP
Step 2 of 4: diaminohydroxyphosphoribosylaminopyrimidine deaminase (EC 3.5.4.26); 5-amino-6-(5-phosphoribosylamino)uracil reductase (EC 1.1.1.193). Genes: JCM16776_0680 (A0A510JMA0)
  2,5-diamino-6-hydroxy-4-(5-phosphoribosylamino)-pyrimidine + H2O + H(+) = 5-amino-6-(5-phospho-D-ribosylamino)uracil + NH4(+) [RHEA:21868]
  5-amino-6-(5-phospho-D-ribitylamino)uracil + NADP(+) = 5-amino-6-(5-phospho-D-ribosylamino)uracil + NADPH + H(+) [RHEA:17845]

Sub-pathway: riboflavin from 2-hydroxy-3-oxobutyl phosphate and 5-amino-6-(D-ribitylamino)uracil
Step 1 of 2: 6,7-dimethyl-8-ribityllumazine synthase (EC 2.5.1.78). Genes: ribH (JCM16776_0681, A0A510JPU9)
  (2S)-2-hydroxy-3-oxobutyl phosphate + 5-amino-6-(D-ribitylamino)uracil = 6,7-dimethyl-8-(1-D-ribityl)lumazine + phosphate + 2 H2O + H(+) [RHEA:26152]
